Organism: Amborella trichopoda
Source: AmborellaCyc enzyme list, placed on PMN pathways by enzyme name (computationally predicted pathway/genome database)

Reaction steps:
1. UDP-α-D-glucose + a 1,3-β-D-glucan => a 1,3-β-D-glucan + UDP (EC 2.4.1.34)
   enzyme: callose synthase, encoded by V1.0_SCAFFOLD00014.8, V1.0_SCAFFOLD00014.10, V1.0_SCAFFOLD00014.9, V1.0_SCAFFOLD00150.5, V1.0_SCAFFOLD00037.93, V1.0_SCAFFOLD00111.135, V1.0_SCAFFOLD00058.112, V1.0_SCAFFOLD00044.193, V1.0_SCAFFOLD00044.62, V1.0_SCAFFOLD00044.63, V1.0_SCAFFOLD00044.69, V1.0_SCAFFOLD00011.28, V1.0_SCAFFOLD00081.6, V1.0_SCAFFOLD00081.7

Genes (14): V1.0_SCAFFOLD00014.8, V1.0_SCAFFOLD00014.10, V1.0_SCAFFOLD00014.9, V1.0_SCAFFOLD00150.5, V1.0_SCAFFOLD00037.93, V1.0_SCAFFOLD00111.135, V1.0_SCAFFOLD00058.112, V1.0_SCAFFOLD00044.193, V1.0_SCAFFOLD00044.62, V1.0_SCAFFOLD00044.63, V1.0_SCAFFOLD00044.69, V1.0_SCAFFOLD00011.28, V1.0_SCAFFOLD00081.6, V1.0_SCAFFOLD00081.7

The pathway described above is: 1,3-β-D-glucan biosynthesis

Identifier: PWY-6773
Synonyms: callose biosynthesis
Pathway class: Polysaccharide Biosynthesis
Evidence in the reference record: computational

Summary (from the reference record of this pathway):
Cell walls of higher plants contain callose, which is a linear homopolysaccharide made up a 1,3-β-D-glucan with β-1,6 branches. Callose plays an important role in many processes associated with plant development and in response to environmental stimuli in the form of abiotic and biotic stresses. Callose is also a transitory component of cell plate involved in the formation of new walls during cell division. It is a structural component of plasmodesmatal canals, and is also found in developing cell walls of fibre cells and cotton seed hairs [PMID 19410266]. The source for the sugar units for callose biosynthesis is UDP-D-glucose, and the main enzyme in callose biosynthesis is callose synthase. The molecular mechanism underlying callose biosynthesis is still poorly understood. Molecular studies have revealed a set of genes in Arabidopsis genome that catalyze and degrade callose [PMID 19286936]. 12 glucan synthase like (GSL) genes appear to be involved in male gametogenesis in Arabidopsis [PMID 18315544]. Two genes, GSL1 and GSL5, are also known to play a role in pollen development and fertility [PMID 16021399]. Callose is degraded by β-1,3-glucanases [PMID 11785931]. See [PMID 19816126] for a review.
